Pathway: Glycine, serine and threonine metabolism - Candidatus Pantoea carbekii US
KEGG pathway pck00260
Organism: Candidatus Pantoea carbekii US (Prokaryotes > Bacteria > Enterobacteria > Pantoea)
The steps and any description are KEGG's general ones. This genome's genes are matched to them by orthology.
Class: Metabolism > Amino acid metabolism

[Threonine biosynthesis, aspartate => homoserine => threonine (module M00018, complete in this genome)]
Step 1: L-Aspartate => 4-Phospho-L-aspartate. ATP + L-Aspartate <=> ADP + 4-Phospho-L-aspartate (R00480, EC 2.7.2.4). Catalysed by aspartate kinase: BMSBPS_0585; bifunctional aspartokinase / homoserine dehydrogenase 1: BMSBPS_0136.
Step 2: 4-Phospho-L-aspartate => L-Aspartate 4-semialdehyde. L-Aspartate 4-semialdehyde + Orthophosphate + NADP+ <=> 4-Phospho-L-aspartate + NADPH + H+ (R02291, EC 1.2.1.11). Catalysed by aspartate-semialdehyde dehydrogenase: BMSBPS_0587.
Step 3: L-Aspartate 4-semialdehyde <=> L-Homoserine. L-Homoserine + NAD+ <=> L-Aspartate 4-semialdehyde + NADH + H+ (R01773, EC 1.1.1.3). Catalysed by bifunctional aspartokinase / homoserine dehydrogenase 1: BMSBPS_0136. Alternatively: L-Homoserine + NADP+ <=> L-Aspartate 4-semialdehyde + NADPH + H+ (R01775, EC 1.1.1.3). Catalysed by bifunctional aspartokinase / homoserine dehydrogenase 1: BMSBPS_0136.
Step 4: L-Homoserine => O-Phospho-L-homoserine. ATP + L-Homoserine <=> ADP + O-Phospho-L-homoserine (R01771, EC 2.7.1.39). Catalysed by homoserine kinase: BMSBPS_0135.
Step 5: O-Phospho-L-homoserine => L-Threonine. O-Phospho-L-homoserine + H2O <=> L-Threonine + Orthophosphate (R01466, EC 4.2.3.1). Catalysed by threonine synthase: BMSBPS_0134.

[Serine biosynthesis, glycerate-3P => serine (module M00020, complete in this genome)]
Step 1: 3-Phospho-D-glycerate <=> 3-Phosphonooxypyruvate. 3-Phospho-D-glycerate + NAD+ <=> 3-Phosphonooxypyruvate + NADH + H+ (R01513, EC 1.1.1.95). Catalysed by D-3-phosphoglycerate dehydrogenase / 2-oxoglutarate reductase: BMSBPS_0602.
Step 2: 3-Phosphonooxypyruvate <=> O-Phospho-L-serine. O-Phospho-L-serine + 2-Oxoglutarate <=> 3-Phosphonooxypyruvate + L-Glutamate (R04173, EC 2.6.1.52). Catalysed by phosphoserine aminotransferase: BMSBPS_0355.
Step 3: O-Phospho-L-serine => L-Serine. O-Phospho-L-serine + H2O <=> L-Serine + Orthophosphate (R00582, EC 3.1.3.3). Catalysed by phosphoserine phosphatase: BMSBPS_0140.

[Further reactions]
Glycine <=> L-Serine. 5,10-Methylenetetrahydrofolate + Glycine + H2O <=> Tetrahydrofolate + L-Serine (R00945, EC 2.1.2.1). Catalysed by glycine hydroxymethyltransferase: BMSBPS_0037.
L-Serine => Pyruvate. L-Serine <=> Pyruvate + Ammonia (R00220, EC 4.3.1.19). Catalysed by threonine dehydratase: BMSBPS_0666.
Dihydrolipoylprotein => Lipoylprotein. Dihydrolipoylprotein + NAD+ <=> Lipoylprotein + NADH + H+ (R03815, EC 1.8.1.4). Catalysed by dihydrolipoyl dehydrogenase: BMSBPS_0088.
L-Threonine => 2-Oxobutanoate. L-Threonine <=> 2-Oxobutanoate + Ammonia (R00996, EC 4.3.1.19). Catalysed by threonine dehydratase: BMSBPS_0666.
L-Serine => Phosphatidylserine. CDP-diacylglycerol + L-Serine <=> CMP + Phosphatidylserine (R01800, EC 2.7.8.8). Catalysed by CDP-diacylglycerol---serine O-phosphatidyltransferase: BMSBPS_0053.
L-Serine => L-Tryptophan. L-Serine + Indoleglycerol phosphate <=> L-Tryptophan + D-Glyceraldehyde 3-phosphate + H2O (R02722, EC 4.2.1.20). Catalysed by tryptophan synthase alpha chain: BMSBPS_0248; tryptophan synthase beta chain: BMSBPS_0249.
2-Phospho-D-glycerate <=> 3-Phospho-D-glycerate (R01518, EC 5.4.2.11). Catalysed by 2,3-bisphosphoglycerate-dependent phosphoglycerate mutase: BMSBPS_0377.

[Modules complete in this genome]
Serine biosynthesis, glycerate-3P => serine (M00020)
Threonine biosynthesis, aspartate => homoserine => threonine (M00018)
